Urate degradation in Streptomyces solincola

Class: Purine metabolism. Proteins placed by automatic annotation (unreviewed entries).

Sub-pathway: (S)-allantoin from urate
Step 1 of 3: factor independent urate hydroxylase (EC 1.7.3.3). Genes: pucL (C6N75_18715, A0A2S9PTS8)
  urate + O2 + H2O = 5-hydroxyisourate + H2O2 [RHEA:21368]
